Organism: Draconibacterium orientale FH5T, genome GCF_000626635.1 (Bacteroidota); 4 of 15 orthologous groups of one pathway present.

- NuoG, NADH dehydrogenase/NADH:ubiquinone oxidoreductase 75 kD subunit (chain G) (COG1034; EC 7.1.1.2): FH5T_RS01450 (WP_038554690.1, 515 aa)
- NuoI, Formate hydrogenlyase subunit 6/NADH:ubiquinone oxidoreductase 23 kD subunit (chain I) (COG1143; EC 7.1.1.2): FH5T_RS01460 (WP_074780288.1, 780 aa), FH5T_RS06365 (WP_038556894.1, 136 aa), FH5T_RS15665 (WP_038560857.1, 1187 aa)
- NuoF, NADH:ubiquinone oxidoreductase, NADH-binding 51 kD subunit (chain F) (COG1894; EC 7.1.1.2): FH5T_RS01460 (WP_074780288.1, 780 aa), FH5T_RS02785 (WP_038563716.1, 394 aa), FH5T_RS02945 (WP_038555498.1, 597 aa)
- NuoE, NADH:ubiquinone oxidoreductase 24 kD subunit (chain E) (COG1905; EC 7.1.1.2): FH5T_RS01460 (WP_074780288.1, 780 aa), FH5T_RS02780 (WP_038555382.1, 158 aa), FH5T_RS02935 (WP_038555489.1, 160 aa)
Not found in this genome: NuoB (COG0377), NuoD (COG0649), NuoK (COG0713), NuoA (COG0838), NuoJ (COG0839), NuoC (COG0852), NuoH (COG1005), NuoN (COG1007), NuoM (COG1008), NuoL (COG1009), NDUFA12 (COG3761)

Pathway or system: NADH dehydrogenase.
